A KEGG organism pathway
Organism: Polynucleobacter asymbioticus (Prokaryotes > Bacteria > Betaproteobacteria > Polynucleobacter)
The steps and any description are KEGG's general ones. This genome's genes are matched to them by orthology.

Reaction sequence 1
Step 1: D-Glucose 1-phosphate => dTDP-glucose. dTTP + D-Glucose 1-phosphate <=> Diphosphate + dTDP-glucose (R02328, EC 2.7.7.24). Catalysed by glucose-1-phosphate thymidylyltransferase: Pnuc_0255.
Step 2: dTDP-glucose => dTDP-4-oxo-6-deoxy-D-glucose. dTDP-glucose <=> dTDP-4-oxo-6-deoxy-D-glucose + H2O (R06513, EC 4.2.1.46). Catalysed by dTDP-glucose 4,6-dehydratase: Pnuc_0253.
Step 3: dTDP-4-oxo-6-deoxy-D-glucose <=> dTDP-4-dehydro-beta-L-rhamnose (R06514, EC 5.1.3.13). Catalysed by dTDP-4-dehydrorhamnose 3,5-epimerase: Pnuc_0256.
Step 4: dTDP-4-dehydro-beta-L-rhamnose => dTDP-L-rhamnose. dTDP-L-rhamnose + NADP+ <=> dTDP-4-dehydro-beta-L-rhamnose + NADPH + H+ (R02777, EC 1.1.1.133). Catalysed by dTDP-4-dehydrorhamnose reductase: Pnuc_0254.

Name of this pathway: Polyketide sugar unit biosynthesis - Polynucleobacter asymbioticus
KEGG pathway pnu00523
Class: Metabolism > Metabolism of terpenoids and polyketides

Modules complete in this genome
- dTDP-L-Rha biosynthesis, Glc-1P => dTDP-L-Rha (M00793)
